MapMan bin: Solute transport > carrier-mediated transport > BART superfamily > BASS family > 2-keto acid transporter (BAT)
Species: Petunia axillaris
Database: MapMan bin assignment (PLAZA 5.0)
Identifier: 24.2.5.1.1
Parent bin: Solute transport > carrier-mediated transport > BART superfamily > BASS family

Genes assigned to this bin (9):
Peaxi162Scf00000g76016, Peaxi162Scf00011g01123, Peaxi162Scf00044g01826, Peaxi162Scf00047g02459, Peaxi162Scf00047g02462, Peaxi162Scf00102g01356, Peaxi162Scf00225g00623, Peaxi162Scf00335g00069, Peaxi162Scf02228g00005
